ecModel_batch_curated (Yeast-Species-GEMs, ec_Dekkera_bruxellensis_GEM): Taurine and hypotaurine metabolism
Organism: Brettanomyces bruxellensis
3 reactions and 3 genes.

reaction | equation | compartment | EC | gene rule | PMID
r_0457: g-glutamyltransferase | glutathione + L-alanine => L-cysteinylglycine + L-gamma-glutamyl-L-alanine | cytoplasm | 2.3.2.2, 3.4.19.13 | A0A3F2Y1S3_DEKBR | -
r_0470: glutamate dehydrogenase (NAD) | H2O + L-glutamate + NAD => 2-oxoglutarate + ammonium + H+ + NADH | cytoplasm | 1.4.1.2 | A0A3F2Y336_DEKBR | -
r_0469No1: glutamate decarboxylase (No1) | H+ + L-glutamate + 4.6874e-06 prot_A0A3F2Y8I8 => CO2 + gamma-aminobutyrate | cytoplasm | - | A0A3F2Y8I8_DEKBR | -

Genes: A0A3F2Y1S3_DEKBR, A0A3F2Y336_DEKBR, A0A3F2Y8I8_DEKBR